Organism: Limosa lapponica baueri. Proteins placed by automatic annotation (unreviewed entries).

Other members. Genes: llap_15310 (A0A2I0TKQ2)

Pathway: GMP biosynthesis (purine metabolism) in Limosa lapponica baueri.
